PpGpp biosynthesis in Desulfoscipio gibsoniae DSM 7213

Class: Purine metabolism. Proteins placed by automatic annotation (unreviewed entries).

Sub-pathway: ppGpp from GTP
Step 1 of 2: GTP diphosphokinase (EC 2.7.6.5). Genes: Desgi_2698 (R4KKJ5)
  GTP + ATP = guanosine 3'-diphosphate 5'-triphosphate + AMP [RHEA:22088]
